Organism: Kroppenstedtia eburnea. Proteins placed by automatic annotation (unreviewed entries).

Sub-pathway: dimethylallyl diphosphate from (2E)-4-hydroxy-3-methylbutenyl diphosphate
Step 1 of 1: 4-hydroxy-3-methylbut-2-enyl diphosphate reductase (EC 1.17.7.4). Genes: ispH (SAMN05421790_11252, A0A1N7PEK1)
  dimethylallyl diphosphate + 2 oxidized [2Fe-2S]-[ferredoxin] + H2O = (2E)-4-hydroxy-3-methylbut-2-enyl diphosphate + 2 reduced [2Fe-2S]-[ferredoxin] + 2 H(+) [RHEA:24825]
  isopentenyl diphosphate + 2 oxidized [2Fe-2S]-[ferredoxin] + H2O = (2E)-4-hydroxy-3-methylbut-2-enyl diphosphate + 2 reduced [2Fe-2S]-[ferredoxin] + 2 H(+) [RHEA:24488]

Pathway: dimethylallyl diphosphate biosynthesis (isoprenoid biosynthesis) in Kroppenstedtia eburnea.
